Organism: Aquilegia oxysepala
Source: MapMan bin assignment (PLAZA 5.0)

E2 conjugating enzyme variant component (1):
Aqoxy2G00465

Regulator component (1):
Aqoxy1G01561

MapMan bin: Protein homeostasis > ubiquitin-proteasome system > ubiquitin-fold protein conjugation > Cullin-based ubiquitylation complexes > CUL4-DDB1 E3 ubiquitin ligase complexes > COP10-DET1 module
Identifier: 19.2.2.8.3.3
Parent bin: Protein homeostasis > ubiquitin-proteasome system > ubiquitin-fold protein conjugation > Cullin-based ubiquitylation complexes > CUL4-DDB1 E3 ubiquitin ligase complexes
Child terms with annotated genes: Protein homeostasis > ubiquitin-proteasome system > ubiquitin-fold protein conjugation > Cullin-based ubiquitylation complexes > CUL4-DDB1 E3 ubiquitin ligase complexes > COP10-DET1 module > E2 conjugating enzyme variant component COP10 (1); Protein homeostasis > ubiquitin-proteasome system > ubiquitin-fold protein conjugation > Cullin-based ubiquitylation complexes > CUL4-DDB1 E3 ubiquitin ligase complexes > COP10-DET1 module > regulator component DET1 (1)
